A KEGG organism pathway
Organism: Geomonas oryzisoli (Prokaryotes > Bacteria > Thermodesulfobacteriota > Geomonas)
Genes are placed on KEGG's reference pathway by orthology. The organism may not use every step.
Only part of this genome's gene assignments is listed here.

## Genes
  KP004_19175: peptidylprolyl isomerase [K03767; EC 5.2.1.8]

Name of this pathway: Viral life cycle - HIV-1 - Geomonas oryzisoli
KEGG pathway ger03250
Class: Genetic Information Processing > Information processing in viruses
